Phosphatidylcholine biosynthesis in Rhizoctonia solani

Class: Phospholipid metabolism. Proteins placed by automatic annotation (unreviewed entries).

Member: phosphatidyl-N-methylethanolamine N-methyltransferase (EC 2.1.1.71). Genes: RSOLAG22IIIB_06346 (A0A0K6GD82)
  a 1,2-diacyl-sn-glycero-3-phospho-N,N-dimethylethanolamine + S-adenosyl-L-methionine = a 1,2-diacyl-sn-glycero-3-phosphocholine + S-adenosyl-L-homocysteine + H(+) [RHEA:32739]
  a 1,2-diacyl-sn-glycero-3-phospho-N-methylethanolamine + S-adenosyl-L-methionine = a 1,2-diacyl-sn-glycero-3-phospho-N,N-dimethylethanolamine + S-adenosyl-L-homocysteine + H(+) [RHEA:32735]
Other members. Genes: RSOLAG22IIIB_04726 (A0A0K6FZH5)
